Organism: Corynebacterium occultum. Proteins placed by automatic annotation (unreviewed entries).

Other members. Genes: cobK (COCCU_07230, A0A6B8WBI8)

Pathway: adenosylcobalamin biosynthesis (cofactor biosynthesis) in Corynebacterium occultum.
